One subsystem of EMBL GEMs Shewanella marina JCM 15074, a genome-scale metabolic model of Shewanella marina JCM 15074: 45 reactions and 33 genes.
The model file names no subsystems; reactions are grouped by the subsystem or pathway that their identifiers have in BiGG, VMH, KEGG or MetaCyc, so a group may be only a fragment of its pathway.

1. Acetoacetate transport via proton symport
   Acetoacetate [extracellular space] + H+ [extracellular space] ⇌ Acetoacetate [cytosol] + H+ [cytosol]
   Genes: WP_025820397.1

2. Acetaldehyde reversible transport
   Acetaldehyde [extracellular space] ⇌ Acetaldehyde [cytosol]
   Genes: none (spontaneous)

3. Adenine transport in via proton symport
   Adenine [extracellular space] + H+ [extracellular space] → Adenine [cytosol] + H+ [cytosol]
   Genes: WP_025820036.1

4. L alanine reversible transport via proton symport
   L-Alanine [extracellular space] + H+ [extracellular space] ⇌ L-Alanine [cytosol] + H+ [cytosol]
   Genes: WP_025819622.1 or WP_025820773.1

5. Alanine-Sodium symporter
   L-Alanine [extracellular space] + Sodium [extracellular space] → L-Alanine [cytosol] + Sodium [cytosol]
   Genes: WP_025820773.1 or WP_025821785.1

6. L arganine reversible transport via proton symport
   L-Arginine [extracellular space] + H+ [extracellular space] → L-Arginine [cytosol] + H+ [cytosol]
   Genes: WP_025821824.1

7. Aspartate transport via proton symport (2 H)
   L-Aspartate [extracellular space] + 2 H+ [extracellular space] → L-Aspartate [cytosol] + 2 H+ [cytosol]
   Genes: WP_025820504.1

8. Butyrate transport via proton symport, reversible
   Butyrate (n-C4:0) [extracellular space] + H+ [extracellular space] ⇌ Butyrate (n-C4:0) [cytosol] + H+ [cytosol]
   Genes: WP_025820397.1

9. Benzoate transport (diffusion)
   Benzoate [extracellular space] ⇌ Benzoate [cytosol]
   Genes: none (spontaneous)

10. Lysine/Cadaverine antiporter
   1,5-Diaminopentane [cytosol] + H+ [extracellular space] + L-Lysine [extracellular space] → H+ [cytosol] + L-Lysine [cytosol] + 1,5-Diaminopentane [extracellular space]
   Genes: WP_025822421.1

11. Choline transport via proton symport
   Choline [extracellular space] + H+ [extracellular space] ⇌ Choline [cytosol] + H+ [cytosol]
   Genes: WP_025819442.1 or WP_025821699.1

12. CO2 transporter via diffusion
   CO2 [extracellular space] ⇌ CO2 [cytosol]
   Genes: none (spontaneous)

13. Carnitine/butyrobetaine antiporter
   Gamma-butyrobetaine [cytosol] + L-Carnitine [extracellular space] → L-Carnitine [cytosol] + Gamma-butyrobetaine [extracellular space]
   Genes: WP_025821197.1

14. Deoxyadenosine transport in via proton symport
   Deoxyadenosine [extracellular space] + H+ [extracellular space] → Deoxyadenosine [cytosol] + H+ [cytosol]
   Genes: WP_025820105.1

15. Deoxycytidine transport in via proton symport
   Deoxycytidine [extracellular space] + H+ [extracellular space] → Deoxycytidine [cytosol] + H+ [cytosol]
   Genes: WP_025820105.1 or WP_025820457.1

16. Deoxyuridine transport in via proton symport
   Deoxyuridine [extracellular space] + H+ [extracellular space] → Deoxyuridine [cytosol] + H+ [cytosol]
   Genes: WP_025820105.1

17. Ethanolamine transport via diffusion  extracellular
   Ethanolamine [extracellular space] ⇌ Ethanolamine [cytosol]

18. Formate transport via diffusion
   Formate [extracellular space] ⇌ Formate [cytosol]
   Genes: WP_025819690.1

19. L-fucose transport via proton symport
   L-Fucose [extracellular space] + H+ [extracellular space] ⇌ L-Fucose [cytosol] + H+ [cytosol]
   Genes: WP_025823147.1

20. Fumarate transport via proton symport (2 H)
   Fumarate [extracellular space] + 2 H+ [extracellular space] → Fumarate [cytosol] + 2 H+ [cytosol]
   Genes: WP_025820504.1

21. D-glucose transport in via proton symport
   D-Glucose [extracellular space] + H+ [extracellular space] → D-Glucose [cytosol] + H+ [cytosol]
   Genes: WP_025823147.1

22. Glycine reversible transport via proton symport
   Glycine [extracellular space] + H+ [extracellular space] ⇌ Glycine [cytosol] + H+ [cytosol]
   Genes: WP_025819622.1 or WP_025820773.1

23. Guanine reversible transport via proton symport
   Guanine [extracellular space] + H+ [extracellular space] → Guanine [cytosol] + H+ [cytosol]
   Genes: WP_025820036.1

24. H2O transport via diffusion
   H2O [extracellular space] ⇌ H2O [cytosol]
   Genes: WP_025819548.1 (can also be spontaneous)

25. H2St
   Hydrogen sulfide [extracellular space] ⇌ Hydrogen sulfide [cytosol]
   Genes: none (spontaneous)

26. Potassium reversible transport  via proton symport
   H+ [extracellular space] + Potassium [extracellular space] → H+ [cytosol] + Potassium [cytosol]
   Genes: WP_025823002.1 or WP_025823010.1

27. Malate transport via proton symport (2 H)
   2 H+ [extracellular space] + L-Malate [extracellular space] → 2 H+ [cytosol] + L-Malate [cytosol]
   Genes: WP_025820504.1

28. Sodium proton antiporter  HNA is 11
   Sodium [cytosol] + H+ [extracellular space] → H+ [cytosol] + Sodium [extracellular space]
   Genes: WP_084266984.1

29. Sodium proton antiporter (H:NA is 1.5)
   2 Sodium [cytosol] + 3 H+ [extracellular space] → 3 H+ [cytosol] + 2 Sodium [extracellular space]
   Genes: WP_025822506.1

30. Ammonia reversible transport
   Ammonium [extracellular space] ⇌ Ammonium [cytosol]
   Genes: WP_025819400.1 (can also be spontaneous)

31. NMN permease
   NMN [extracellular space] → NMN [cytosol]
   Genes: WP_025822383.1

32. O2 transport  diffusion
   O2 [extracellular space] ⇌ O2 [cytosol]
   Genes: none (spontaneous)

33. Phosphate reversible transport via symport
   H+ [extracellular space] + Phosphate [extracellular space] ⇌ H+ [cytosol] + Phosphate [cytosol]
   Genes: WP_025819512.1 or WP_025820101.1 or WP_025820850.1

34. L proline reversible transport via proton symport
   H+ [extracellular space] + L-Proline [extracellular space] ⇌ H+ [cytosol] + L-Proline [cytosol]
   Genes: WP_025821213.1 or WP_025821737.1

35. Na+/Proline-L symporter
   Sodium [extracellular space] + L-Proline [extracellular space] → Sodium [cytosol] + L-Proline [cytosol]
   Genes: WP_025821737.1

36. Putrescine/ornithine antiporter
   Ornithine [cytosol] + Putrescine [extracellular space] ⇌ Putrescine [cytosol] + Ornithine [extracellular space]
   Genes: WP_025821517.1

37. Putrescine transport in via proton symport, reversible
   H+ [extracellular space] + Putrescine [extracellular space] → H+ [cytosol] + Putrescine [cytosol]
   Genes: WP_025821517.1

38. L-serine via sodium symport
   Sodium [extracellular space] + L-Serine [extracellular space] → Sodium [cytosol] + L-Serine [cytosol]
   Genes: WP_025822575.1

39. Spermidine transport out via proton antiport
   Spermidine [cytosol] + H+ [extracellular space] → H+ [cytosol] + Spermidine [extracellular space]
   Genes: WP_025821361.1

40. Succinate transport via proton symport (2 H)
   2 H+ [extracellular space] + Succinate [extracellular space] → 2 H+ [cytosol] + Succinate [cytosol]
   Genes: WP_025820504.1

41. Succinate transport via proton symport
   H+ [extracellular space] + Succinate [extracellular space] ⇌ H+ [cytosol] + Succinate [cytosol]
   Genes: WP_025819268.1 or WP_025820504.1

42. L-threonine  via sodium symport
   Sodium [extracellular space] + L-Threonine [extracellular space] → Sodium [cytosol] + L-Threonine [cytosol]
   Genes: WP_025822575.1

43. Uracil transport via facilated diffusion
   Uracil [extracellular space] ⇌ Uracil [cytosol]
   Genes: WP_025821394.1

44. Urea transport via facilitate diffusion
   Urea [extracellular space] ⇌ Urea [cytosol]
   Genes: WP_025821524.1

45. Uridine transport in via proton symport
   H+ [extracellular space] + Uridine [extracellular space] → H+ [cytosol] + Uridine [cytosol]
   Genes: WP_025820105.1 or WP_025820457.1

Subsystem: Transport, extracellular